Pathway: Methane metabolism - Acetoanaerobium sticklandii
KEGG pathway cst00680
Organism: Acetoanaerobium sticklandii (Prokaryotes > Bacteria > Clostridia > Acetoanaerobium)
Genes are placed on KEGG's reference pathway by orthology. The organism may not use every step.
Class: Metabolism > Energy metabolism

Methane is metabolized principally by methanotrophs and methanogens in the global carbon cycle. Methanotrophs consume methane as the only source of carbon, while methanogens produce methane as a metabolic byproduct. Methylotrophs, which are microorganisms that can obtain energy for growth by oxidizing one-carbon compounds, such as methanol and methane, are situated between methanotrophs and methanogens. Methanogens can obtain energy for growth by converting a limited number of substrates to methane under anaerobic conditions. Three types of methanogenic pathways are known: CO2 to methane, methanol to methane, and acetate to methane. Methanogens use 2-mercaptoethanesulfonate (CoM; coenzyme M) as the terminal methyl carrier in methanogenesis and have four enzymes for CoM biosynthesis. Coenzyme B-Coenzyme M heterodisulfide reductase (Hdr), requiring for the final reaction steps of methanogenic pathway, is divided into two types: cytoplasmic HdrABC in most methanogens and membrane-bound HdrED in Methanosarcina species. In methanotrophs and methyltrophs methane is oxidized to form formaldehyde, which is at the diverging point for further oxidation to CO2 for energy source and assimilation for biosynthesis. There are three pathways that convert formaldehyde to C2 or C3 compounds: serine pathway, ribulose monophosphate pathway, and xylulose monophosphate pathway. The first two pathways are found in prokaryotes and the third is found in yeast. As a special case of methylotrophs, various amines can be used as carbon sources in trimethylamine metabolism.

Formaldehyde assimilation, ribulose monophosphate pathway (module M00345, partly present)
1. D-Ribulose 5-phosphate + Formaldehyde => D-arabino-Hex-3-ulose 6-phosphate. Reaction R05338. No gene is listed for this step.
2. D-arabino-Hex-3-ulose 6-phosphate => D-Fructose 6-phosphate. Reaction R05339. No gene is listed for this step.
3. D-Fructose 6-phosphate => D-Fructose 1,6-bisphosphate. ATP + D-Fructose 6-phosphate <=> ADP + D-Fructose 1,6-bisphosphate (R00756, EC 2.7.1.11). Catalysed by 6-phosphofructokinase 1: pfkA (CLOST_1648); ATP-dependent phosphofructokinase / diphosphate-dependent phosphofructokinase: CLOST_0922.
4. D-Fructose 1,6-bisphosphate <=> D-Glyceraldehyde 3-phosphate. D-Fructose 1,6-bisphosphate <=> Glycerone phosphate + D-Glyceraldehyde 3-phosphate (R01068, EC 4.1.2.13). Catalysed by fructose-bisphosphate aldolase, class II: gatY (CLOST_1192).

Further reactions
  Glycine => L-Serine. 5,10-Methylenetetrahydrofolate + Glycine + H2O <=> Tetrahydrofolate + L-Serine (R00945, EC 2.1.2.1). Catalysed by glycine hydroxymethyltransferase: glyA (CLOST_0418), glyA (CLOST_1296).
  2-Phospho-D-glycerate <=> Phosphoenolpyruvate. 2-Phospho-D-glycerate <=> Phosphoenolpyruvate + H2O (R00658, EC 4.2.1.11). Catalysed by enolase 1/2/3: eno (CLOST_0646).
  CO2 => Formylmethanofuran. Formylmethanofuran + 2 Oxidized ferredoxin + H2O <=> Methanofuran + 2 Reduced ferredoxin + CO2 + 2 H+ (R03015, EC 1.2.7.12). Catalysed by formylmethanofuran dehydrogenase subunit E: CLOST_2272.
  Acetate <=> Acetyl phosphate. ATP + Acetate <=> ADP + Acetyl phosphate (R00315, EC 2.7.2.1). Catalysed by acetate kinase: ackA (CLOST_1354).
  Acetyl-CoA => 5-Methyl-5,6,7,8-tetrahydromethanopterin. Acetyl-CoA + 5,6,7,8-Tetrahydromethanopterin <=> CoA + 5-Methyl-5,6,7,8-tetrahydromethanopterin + CO (R09096). Catalysed by acetyl-CoA decarbonylase/synthase, CODH/ACS complex subunit delta: Corrinoid/iron-sulfur protein (CLOST_1168); acetyl-CoA decarbonylase/synthase, CODH/ACS complex subunit gamma: Corrinoid-iron-sulfur protein (CLOST_1169).
  Dimethylamine => 2-(Methylthio)ethanesulfonate. Dimethylamine + Coenzyme M <=> 2-(Methylthio)ethanesulfonate + Methylamine (R09999, EC 2.1.1.247, 2.1.1.249). Catalysed by dimethylamine corrinoid protein: mtbC (CLOST_0079).
  D-Fructose 1,6-bisphosphate => D-Fructose 6-phosphate. D-Fructose 1,6-bisphosphate + H2O <=> D-Fructose 6-phosphate + Orthophosphate (R00762, EC 3.1.3.11). Catalysed by fructose-1,6-bisphosphatase II: glpX (CLOST_2138), glpX (CLOST_2139).
  3-Phospho-D-glycerate => 3-Phosphonooxypyruvate. 3-Phospho-D-glycerate + NAD+ <=> 3-Phosphonooxypyruvate + NADH + H+ (R01513, EC 1.1.1.95). Catalysed by D-3-phosphoglycerate dehydrogenase / 2-oxoglutarate reductase: CLOST_1813.
  CO2 <=> CO. CO + H2O + 2 Oxidized ferredoxin <=> CO2 + 2 Reduced ferredoxin + 2 H+ (R07157, EC 1.2.7.4). Catalysed by anaerobic carbon-monoxide dehydrogenase catalytic subunit: CLOST_1160.
  CO => Acetyl-CoA. Acetyl-CoA + Tetrahydrosarcinapterin <=> CoA + 5-Methyl-H4SPT + CO (R10219). Catalysed by acetyl-CoA decarbonylase/synthase, CODH/ACS complex subunit delta: Corrinoid/iron-sulfur protein; acetyl-CoA decarbonylase/synthase, CODH/ACS complex subunit gamma: Corrinoid-iron-sulfur protein.
  L-Serine => 5,10-Methylenetetrahydromethanopterin. L-Serine + 5,6,7,8-Tetrahydromethanopterin <=> 5,10-Methylenetetrahydromethanopterin + Glycine + H2O (R09099, EC 2.1.2.1). Catalysed by glycine hydroxymethyltransferase: glyA.
  2-Phospho-D-glycerate <=> 3-Phospho-D-glycerate (R01518, EC 5.4.2.12). Catalysed by 2,3-bisphosphoglycerate-independent phosphoglycerate mutase: gpmI (CLOST_0645).
  Formate => CO2. Formate + NAD+ <=> H+ + CO2 + NADH (R00519, EC 1.17.1.9). Catalysed by formate dehydrogenase major subunit: CLOST_2294.
  CO2 => Formate. CO2 + Hydrogen <=> Formate (R12754, EC 1.17.98.5, 1.17.98.-). Catalysed by iron hydrogenase HydA2: hydA (CLOST_0839); FeS-containing electron transfer protein: fdhB (CLOST_0830), yiaI (CLOST_0838).
  Formylmethanofuran => Formate. Formylmethanofuran + H2O <=> Formate + Methanofuran (R08060, EC 1.2.7.12). Catalysed by formylmethanofuran dehydrogenase subunit E: CLOST_2272.
  Acetyl-CoA => Pyruvate. 2 Reduced ferredoxin + Acetyl-CoA + CO2 + 2 H+ <=> 2 Oxidized ferredoxin + Pyruvate + CoA (R01196, EC 1.2.7.1). Catalysed by pyruvate ferredoxin oxidoreductase delta subunit: CLOST_0754; pyruvate ferredoxin oxidoreductase gamma subunit: porC (CLOST_0753).

Compounds on the reference map, across all species
CO2; Pyruvate; Acetyl-CoA; Acetate; Oxaloacetate; Glycine; Glyoxylate; Formate; L-Serine; Formaldehyde; Phosphoenolpyruvate; L-Tyrosine; D-Fructose 6-phosphate; Tetrahydrofolate; Glycerone phosphate; D-Glyceraldehyde 3-phosphate; Methanol; 5,10-Methylenetetrahydrofolate; (S)-Malate; Hydroxypyruvate; Glycerone; 3-Phospho-D-glycerate; D-Ribulose 5-phosphate; Methylamine; Acetyl phosphate; D-Xylulose 5-phosphate; CO; D-Glycerate; 2-Oxoadipate; D-Fructose 1,6-bisphosphate; Tyramine; Dimethylamine; Trimethylamine; Sulfoacetaldehyde; 2-Phospho-D-glycerate; Methanofuran; Coenzyme F420; Formylmethanofuran; O-Phospho-L-serine; S-Formylglutathione; N-Methyl-L-glutamate; Reduced coenzyme F420; Trimethylamine N-oxide; 5,6,7,8-Tetrahydromethanopterin; 5-Formyl-5,6,7,8-tetrahydromethanopterin; Methane; 3-Phosphonooxypyruvate; Coenzyme M; 2-(Methylthio)ethanesulfonate; 5,10-Methenyltetrahydromethanopterin; L-Malyl-CoA; 5,10-Methylenetetrahydromethanopterin; 5-Methyl-5,6,7,8-tetrahydromethanopterin; Coenzyme B; 5-Amino-6-(1-D-ribitylamino)uracil; Coenzyme M 7-mercaptoheptanoylthreonine-phosphate heterodisulfide; 3-Sulfopyruvate; D-arabino-Hex-3-ulose 6-phosphate; (2R)-O-Phospho-3-sulfolactate; (2R)-3-Sulfolactate; S-(Hydroxymethyl)glutathione; (R)-(Homo)2-citrate; 2-Oxopimelate; 2-Oxosuberate; 7-Oxoheptanoic acid; 7-Mercaptoheptanoic acid; 7-Mercaptoheptanoylthreonine; (-)-threo-Iso(homo)2-citrate; (R)-(Homo)3-citrate; (-)-threo-Iso(homo)3-citrate; 5-Methyl-H4SPT; Tetrahydrosarcinapterin; Coenzyme F420-3; Coenzyme F420-1; Coenzyme F420-0; 7,8-Didemethyl-8-hydroxy-5-deazariboflavin; (2S)-Lactyl-2-diphospho-5'-guanosine; (2S)-2-Phospholactate; cis-(Homo)2-aconitate; cis-(Homo)3-aconitate; gamma-Glutamyltyramine; (5-Formylfuran-3-yl)methyl phosphate; [5-(Aminomethyl)furan-3-yl]methyl phosphate; [5-(Aminomethyl)furan-3-yl]methyl diphosphate; (4-{4-[2-(gamma-L-Glutamylamino)ethyl]phenoxymethyl}furan-2-yl)methanamine; 5-Amino-5-(4-hydroxybenzyl)-6-(D-ribitylimino)-5,6-dihydrouracil; Dehydro coenzyme F420-0; Enolpyruvoyl-2-diphospho-5'-guanosine

Related pathways
  Glycolysis / Gluconeogenesis; Pentose phosphate pathway; Glycine, serine and threonine metabolism; Lysine biosynthesis; Glyoxylate and dicarboxylate metabolism; Other carbon fixation pathways; Riboflavin metabolism; Folate biosynthesis; Nitrogen metabolism; Sulfur metabolism
